L-histidine biosynthesis in Pseudorhizobium banfieldiae

Class: Amino-acid biosynthesis. Proteins placed by automatic annotation (unreviewed entries).

Sub-pathway: L-histidine from 5-phospho-alpha-D-ribose 1-diphosphate
Step 1 of 9: ATP phosphoribosyltransferase (EC 2.4.2.17). Genes: hisG (NT26_0408, L0NCV6)
  1-(5-phospho-beta-D-ribosyl)-ATP + diphosphate = 5-phospho-alpha-D-ribose 1-diphosphate + ATP [RHEA:18473]
Step 2 of 9: phosphoribosyl-ATP diphosphatase (EC 3.6.1.31). Genes: hisE (NT26_3870, L0NMP1)
  1-(5-phospho-beta-D-ribosyl)-ATP + H2O = 1-(5-phospho-beta-D-ribosyl)-5'-AMP + diphosphate + H(+) [RHEA:22828]
Step 3 of 9: phosphoribosyl-AMP cyclohydrolase (EC 3.5.4.19); phosphoribosyl-ATP diphosphatase (EC 3.6.1.31). Genes: hisI (NT26_1749, L0NEC4)
  1-(5-phospho-beta-D-ribosyl)-5'-AMP + H2O = 1-(5-phospho-beta-D-ribosyl)-5-[(5-phospho-beta-D-ribosylamino)methylideneamino]imidazole-4-carboxamide [RHEA:20049]
  1-(5-phospho-beta-D-ribosyl)-ATP + H2O = 1-(5-phospho-beta-D-ribosyl)-5'-AMP + diphosphate + H(+) [RHEA:22828]
Step 4 of 9: 1-(5-phosphoribosyl)-5-[(5-phosphoribosylamino)methylideneamino]imidazole-4-carboxamide isomerase (EC 5.3.1.16). Genes: hisA (NT26_3872, L0NL12)
  1-(5-phospho-beta-D-ribosyl)-5-[(5-phospho-beta-D-ribosylamino)methylideneamino]imidazole-4-carboxamide = 5-[(5-phospho-1-deoxy-D-ribulos-1-ylimino)methylamino]-1-(5-phospho-beta-D-ribosyl)imidazole-4-carboxamide [RHEA:15469]
Step 5 of 9: imidazole glycerol-phosphate synthase (EC 4.3.2.10). Genes: NT26_3143 (L0NJ67), hisF (NT26_3871, L0NKI5)
  5-[(5-phospho-1-deoxy-D-ribulos-1-ylimino)methylamino]-1-(5-phospho-beta-D-ribosyl)imidazole-4-carboxamide + L-glutamine = D-erythro-1-(imidazol-4-yl)glycerol 3-phosphate + 5-amino-1-(5-phospho-beta-D-ribosyl)imidazole-4-carboxamide + L-glutamate + H(+) [RHEA:24793]
Step 5 of 9: imidazole glycerol-phosphate synthase (EC 4.3.2.10); glutaminase (EC 3.5.1.2). Genes: hisH (NT26_3873, L0NKK3), hisH (NT26_3144, L0NKN5)
  5-[(5-phospho-1-deoxy-D-ribulos-1-ylimino)methylamino]-1-(5-phospho-beta-D-ribosyl)imidazole-4-carboxamide + L-glutamine = D-erythro-1-(imidazol-4-yl)glycerol 3-phosphate + 5-amino-1-(5-phospho-beta-D-ribosyl)imidazole-4-carboxamide + L-glutamate + H(+) [RHEA:24793]
  L-glutamine + H2O = L-glutamate + NH4(+) [RHEA:15889]
Step 6 of 9: imidazoleglycerol-phosphate dehydratase (EC 4.2.1.19). Genes: hisB (NT26_3875, L0NMP6)
  D-erythro-1-(imidazol-4-yl)glycerol 3-phosphate = 3-(imidazol-4-yl)-2-oxopropyl phosphate + H2O [RHEA:11040]
Step 7 of 9: histidinol-phosphate transaminase (EC 2.6.1.9). Genes: hisC (NT26_3432, L0NJW2)
  L-histidinol phosphate + 2-oxoglutarate = 3-(imidazol-4-yl)-2-oxopropyl phosphate + L-glutamate [RHEA:23744]
Step 8 of 9: histidinol-phosphatase (EC 3.1.3.15). Genes: NT26_2742 (L0NI22)
  L-histidinol phosphate + H2O = L-histidinol + phosphate [RHEA:14465]
Step 9 of 9: histidinol dehydrogenase (EC 1.1.1.23). Genes: hisD (NT26_0186, L0NA94)
  L-histidinol + 2 NAD(+) + H2O = L-histidine + 2 NADH + 3 H(+) [RHEA:20641]

Not placed at a step:
Other members. Genes: hisZ (NT26_0407, L0NBG8)
